# Secondary metabolism > phenolics > flavonoid biosynthesis > chalcones > chalcone synthase activity > chalcone synthase (CHS)

Organism: Oryza sativa Japonica Group
Source: MapMan bin assignment (MapMan store resource 541)

Genes assigned to this bin (2):
- LOC4342725 (chalcone synthase 2)
- LOC4350636 (chalcone synthase 1-like)

Identifier: 9.2.2.2.1.1
Parent bin: Secondary metabolism > phenolics > flavonoid biosynthesis > chalcones > chalcone synthase activity
